One subsystem of EMBL GEMs Novosphingobium capsulatum NBRC 12533, a genome-scale metabolic model of Novosphingobium capsulatum NBRC 12533: 3 reactions and 3 genes.
The model file names no subsystems; reactions are grouped by the subsystem or pathway that their identifiers have in BiGG, VMH, KEGG or MetaCyc, so a group may be only a fragment of its pathway.

1. Glycolate oxidase, EC 1.1.3.15
   Glycolate + O2 → Glyoxylate + Hydrogen peroxide  (cytosol)

2. Glyoxylate oxidase
   Glyoxylate + H2O + NAD+ → 2 H+ + NADH + Oxalate  (cytosol)
   Genes: WP_054130430.1 or WP_062782349.1 or WP_062788517.1

3. Serine-glyoxilate aminotransferase, EC 2.6.1.45
   Glyoxylate + L-Serine ⇌ Glycine + Hydroxypyruvate  (cytosol)

Genes: WP_054130430.1, WP_062782349.1, WP_062788517.1

Subsystem: Glyoxylate and dicarboxylate metabolism